Organism: Saliterribacillus persicus. Proteins placed by automatic annotation (unreviewed entries).

Sub-pathway: L-leucine from 3-methyl-2-oxobutanoate
Step 1 of 4: 2-isopropylmalate synthase (EC 2.3.3.13). Genes: leuA (DFR57_10546, A0A368XV67)
  3-methyl-2-oxobutanoate + acetyl-CoA + H2O = (2S)-2-isopropylmalate + CoA + H(+) [RHEA:21524]
Step 2 of 4: 3-isopropylmalate dehydratase (EC 4.2.1.33). Genes: leuC (DFR57_10548, A0A368XVF4), leuD (DFR57_10549, A0A368XXK0)
  (2R,3S)-3-isopropylmalate = (2S)-2-isopropylmalate [RHEA:32287]
Step 3 of 4: 3-isopropylmalate dehydrogenase (EC 1.1.1.85). Genes: leuB (DFR57_10547, A0A368Y0T3)
  (2R,3S)-3-isopropylmalate + NAD(+) = 4-methyl-2-oxopentanoate + CO2 + NADH [RHEA:32271]
Step 4 of 4: branched-chain-amino-acid transaminase (EC 2.6.1.42). Genes: DFR57_11637 (A0A368X9T0)
  L-valine + 2-oxoglutarate = 3-methyl-2-oxobutanoate + L-glutamate [RHEA:24813]
  L-leucine + 2-oxoglutarate = 4-methyl-2-oxopentanoate + L-glutamate [RHEA:18321]
  L-isoleucine + 2-oxoglutarate = (S)-3-methyl-2-oxopentanoate + L-glutamate [RHEA:24801]

Pathway: L-leucine biosynthesis (amino-acid biosynthesis) in Saliterribacillus persicus.
